A KEGG organism pathway
Organism: Hipposideros armiger (great roundleaf bat) (Eukaryotes > Animals > Mammals > Chiroptera)
Genes are placed on KEGG's reference pathway by orthology. The organism may not use every step.

[Interactions and regulation (reference wiring, genes placed by orthology)]
  109392302 [FCGR3] activates SYK.
  SYK activates MAP3K7.
  MAP3K7 activates MAP2K1/MAP2K2 by phosphorylation.
  MAP2K1/MAP2K2 activates MAPK3/MAPK1 by phosphorylation.
  MAPK3/MAPK1 indirectly activates the complex of CYBB + CYBA + NCF1 + NCF2 + RAC1/RAC2 + NCF4.
  The complex of CYBB + CYBA + NCF1 + NCF2 + RAC1/RAC2 + NCF4 activates Hydrogen peroxide/Superoxide.
  Hydrogen peroxide/Superoxide indirectly activates ELANE.
  ELANE changes state to ELANE.
  RAF1 activates MAP2K1/MAP2K2 by phosphorylation.
  TLR7/TLR8 indirectly activates the complex of CYBB + CYBA + NCF1 + NCF2 + RAC1/RAC2 + NCF4.
  12-O-Tetradecanoylphorbol 13-acetate indirectly activates PRKCA/PRKCB/PRKCG.
  PRKCA/PRKCB/PRKCG activates ATG7.
  PRKCA/PRKCB/PRKCG indirectly activates the complex of CYBB + CYBA + NCF1 + NCF2 + RAC1/RAC2 + NCF4.
  SRC activates 109378026 [FCGR1A], ITGB2/109374167 [ITGAM], ITGAL/ITGB2, 109375255 [CLEC7A], 109374167 [ITGAM], CR1 and C5AR1.
  109375255 [CLEC7A] binds SYK.
  SYK activates PLCB4 group (PLCB4, PLCB1, PLCB2, PLCB3, PLCG1, PLCG2) and PIK3CA group (PIK3CA, PIK3CD, PIK3CB, PIK3R3, PIK3R2, PIK3R1).
  SYK indirectly activates MAPK3/MAPK1.
  PLCB4 group activates Diacylglycerol and D-myo-Inositol 1,4,5-trisphosphate.
  Diacylglycerol activates PRKCA/PRKCB/PRKCG.
  PIK3CA group activates Phosphatidylinositol-3,4,5-trisphosphate.
  Phosphatidylinositol-3,4,5-trisphosphate activates AKT2 group (AKT2, AKT1, AKT3, 109385878 [AKT]) and NFKB1/RELA.
  AKT2 group indirectly activates MTOR.
  MTOR indirectly activates ATG7.
  ITGAL/ITGB2 binds SYK.
  ITGB2/109374167 [ITGAM] binds SYK.
  C5AR1 binds SYK.
  C5AR1 indirectly activates Calcium cation.
  Calcium cation indirectly activates PADI4.
  PADI4 changes state to PADI4.
  CR1 binds SYK.
  CR1 indirectly activates Calcium cation.
  109374167 [ITGAM] binds SYK.
  109374167 [ITGAM] indirectly activates Calcium cation.
  VDAC1 group (VDAC1, VDAC2, VDAC3, SLC25A5, SLC25A6, SLC25A31, SLC25A4, PPIF, 109392355 [VDAC2], 109390884 [SLC25A4S]) indirectly activates Hydrogen peroxide/Superoxide.
  MPO changes state to MPO.
  beta-D-Glucan activates ITGB2/109374167 [ITGAM] and ITGAL/ITGB2.
  beta-D-Glucan activates 109375255 [CLEC7A].
  Mannan activates ITGB2/109374167 [ITGAM] and ITGAL/ITGB2.
  C5 activates C5AR1.
  Lipopolysaccharide activates TLR2 and TLR4.
  TLR4 indirectly activates MAPK14 group (MAPK14, MAPK13, MAPK12, MAPK11).
  TLR2 indirectly activates MAPK3/MAPK1.
  The complex of ITGA2B + ITGB3 binds FGA/FGB/FGG.
  FGA/FGB/FGG binds ITGB2/109374167 [ITGAM].
  109385461 [HMGB1] activates TLR2 and TLR4.
  VWF binds ITGB2/109374167 [ITGAM].
  109377696 [CASP4]/109377700 [CASP4] activates GSDMD.
  SELP activates SELPLG.
  109385461 [HMGB1] activates AGER.
  CASP1 activates GSDMD.

[Genes]
  PIK3CA (109372681): phosphatidylinositol 4,5-bisphosphate 3-kinase catalytic subunit alpha isoform isoform X1 [K00922; EC 2.7.1.153]
  PIK3CD (109381238): phosphatidylinositol 4,5-bisphosphate 3-kinase catalytic subunit delta isoform [K00922; EC 2.7.1.153]
  PIK3CB (109394108): phosphatidylinositol 4,5-bisphosphate 3-kinase catalytic subunit beta isoform [K00922; EC 2.7.1.153]
  PLCG1 (109379925): 1-phosphatidylinositol 4,5-bisphosphate phosphodiesterase gamma-1 isoform X1 [K01116; EC 3.1.4.11]
  109393625: cathepsin G-like [K01319; EC 3.4.21.20]
  109393630: cathepsin G-like [K01319; EC 3.4.21.20]
  ELANE (109390590): neutrophil elastase isoform X1 [K01327; EC 3.4.21.37]
  CASP1 (109377701): caspase-1 [K01370; EC 3.4.22.36]
  NFKB1 (109372541): nuclear factor NF-kappa-B p105 subunit isoform X1 [K02580]
  PIK3R3 (109373811): phosphatidylinositol 3-kinase regulatory subunit gamma isoform X1 [K02649]
  PIK3R2 (109382484): phosphatidylinositol 3-kinase regulatory subunit beta [K02649]
  PIK3R1 (109395865): phosphatidylinositol 3-kinase regulatory subunit alpha isoform X1 [K02649]
  PRKCA (109380289): protein kinase C alpha type isoform X1 [K02677; EC 2.7.11.13]
  VWF (109373317): von Willebrand factor [K03900]
  FGA (109382026): fibrinogen alpha chain [K03903]
  FGB (109381993): fibrinogen beta chain [K03904]
  FGG (109382027): fibrinogen gamma chain [K03905]
  C5 (109385735): complement C5 [K03994]
  C5AR1 (109372198): C5a anaphylatoxin chemotactic receptor 1 [K04010]
  CR1 (109377857): complement receptor type 1 isoform X1 [K04011]
  RAF1 (109384548): RAF proto-oncogene serine/threonine-protein kinase isoform X1 [K04366; EC 2.7.11.1]
  MAP2K1 (109385252): dual specificity mitogen-activated protein kinase kinase 1 isoform X1 [K04368; EC 2.7.12.2]
  MAP2K2 (109388626): dual specificity mitogen-activated protein kinase kinase 2 [K04369; EC 2.7.12.2]
  MAPK3 (109385803): mitogen-activated protein kinase 3 isoform X1 [K04371; EC 2.7.11.24]
  MAPK1 (109394900): mitogen-activated protein kinase 1 [K04371; EC 2.7.11.24]
  RAC1 (109380150): ras-related C3 botulinum toxin substrate 1 [K04392]
  109377696: caspase-1-like [K04394; EC 3.4.22.57, 3.4.22.64]
  109377700: caspase-13-like [K04394; EC 3.4.22.57, 3.4.22.64]
  MAP3K7 (109389465): mitogen-activated protein kinase kinase kinase 7 isoform X1 [K04427; EC 2.7.11.25]
  MAPK14 (109395979): mitogen-activated protein kinase 14 isoform X1 [K04441; EC 2.7.11.24]
  MAPK13 (109395980): mitogen-activated protein kinase 13 isoform X1 [K04441; EC 2.7.11.24]
  MAPK12 (109396629): mitogen-activated protein kinase 12 isoform X1 [K04441; EC 2.7.11.24]
  MAPK11 (109396630): mitogen-activated protein kinase 11 isoform X1 [K04441; EC 2.7.11.24]
  AKT2 (109374859): RAC-beta serine/threonine-protein kinase [K04456; EC 2.7.11.1]
  AKT1 (109381083): RAC-alpha serine/threonine-protein kinase [K04456; EC 2.7.11.1]
  AKT3 (109385353): RAC-gamma serine/threonine-protein kinase isoform X1 [K04456; EC 2.7.11.1]
  109385878: RAC-beta serine/threonine-protein kinase-like isoform X1 [K04456; EC 2.7.11.1]
  RELA (109384322): transcription factor p65 isoform X1 [K04735]
  CLCN5 (109376031): chloride channel 3/4/5 [K05012]
  CLCN4 (109387371): chloride channel 3/4/5 [K05012]
  CLCN3 (109394927): chloride channel 3/4/5 [K05012]
  TLR7 (109387359): toll-like receptor 7 isoform X1 [K05404]
  ACTB (109380220): actin, cytoplasmic 1 [K05692]
  ACTG1 (109393048): actin, cytoplasmic 2 [K05692]
  SRC (109377191): proto-oncogene tyrosine-protein kinase Src isoform X1 [K05704; EC 2.7.10.2]
  ITGAL (109374220): integrin alpha-L isoform X1 [K05718]
  SYK (109375897): tyrosine-protein kinase SYK isoform X1 [K05855; EC 2.7.10.2]
  PLCB4 (109378976): 1-phosphatidylinositol 4,5-bisphosphate phosphodiesterase beta-4 [K05858; EC 3.1.4.11]
  PLCB1 (109378977): 1-phosphatidylinositol 4,5-bisphosphate phosphodiesterase beta-1 [K05858; EC 3.1.4.11]
  PLCB2 (109383976): LOW QUALITY PROTEIN: 1-phosphatidylinositol 4,5-bisphosphate phosphodiesterase beta-2 [K05858; EC 3.1.4.11]
  PLCB3 (109384329): 1-phosphatidylinositol 4,5-bisphosphate phosphodiesterase beta-3 isoform X1 [K05858; EC 3.1.4.11]
  PLCG2 (109378365): 1-phosphatidylinositol 4,5-bisphosphate phosphodiesterase gamma-2 [K05859; EC 3.1.4.11]
  VDAC1 (109382625): voltage-dependent anion-selective channel protein 1 isoform X1 [K05862]
  SLC25A5 (109374086): solute carrier family 25 (mitochondrial adenine nucleotide translocator), member 4/5/6/31 [K05863]
  SLC25A6 (109375563): ADP/ATP translocase 3 [K05863]
  109390884: solute carrier family 25 (mitochondrial adenine nucleotide translocator), member 4/5/6/31 [K05863]
  SLC25A31 (109394950): ADP/ATP translocase 4 [K05863]
  SLC25A4 (109395862): ADP/ATP translocase 1 [K05863]
  HDAC2 (109384760): histone deacetylase 2 isoform X1 [K06067; EC 3.5.1.98]
  HDAC1 (109391669): histone deacetylase 1 [K06067; EC 3.5.1.98]
  GP1BA (109394640): platelet glycoprotein Ib alpha chain [K06261]
  109374167: integrin alpha-M-like isoform X1 [K06461]
  109392302: uncharacterized protein LOC109392302 [K06463]
  ITGB2 (109372101): integrin beta-2 [K06464]
  ITGA2B (109394948): integrin alpha-IIb [K06476]
  ITGB3 (109380323): integrin beta-3 [K06493]
  SELP (109385140): P-selectin [K06496]
  109378026: LOW QUALITY PROTEIN: high affinity immunoglobulin gamma Fc receptor I-like [K06498]
  SELPLG (109386157): selectin P ligand [K06544]
  MTOR (109381262): serine/threonine-protein kinase mTOR [K07203; EC 2.7.11.1]
  RAC2 (109394502): ras-related C3 botulinum toxin substrate 2 [K07860]
  CYBA (109389148): cytochrome b-245 light chain [K08009]
  NCF2 (109379131): neutrophil cytosol factor 2 isoform X1 [K08010]
  NCF1 (109384978): neutrophil cytosol factor 1 isoform X1 [K08011]
  NCF4 (109372385): neutrophil cytosol factor 4 [K08012]
  ATG7 (109387280): ubiquitin-like modifier-activating enzyme ATG7 [K08337]
  PPIF (109372639): peptidyl-prolyl cis-trans isomerase F, mitochondrial [K09565; EC 5.2.1.8]
  AQP9 (109390701): aquaporin-9 [K09877]
  109375255: C-type lectin domain family 7 member A-like [K10074]
  TLR2 (109382017): toll-like receptor 2 [K10159]
  TLR4 (109385740): toll-like receptor 4 [K10160]
  TLR8 (109387358): toll-like receptor 8 [K10170]
  MPO (109379730): myeloperoxidase [K10789; EC 1.11.2.2]
  109385461: high mobility group protein B1 [K10802]
  109372293: histone H2A type 2-B [K11251]
  MACROH2A2 (109372901): core histone macro-H2A.2 [K11251]
  H2AZ2 (109373031): histone H2A.V isoform X1 [K11251]
  109373611: histone H2A-Bbd type 2/3-like [K11251]
  109373620: histone H2A-Bbd type 2/3-like [K11251]
  109375710: histone H2A type 1-like [K11251]
  109375713: histone H2A-beta, sperm-like [K11251]
  109375734: histone H2A type 2-C-like [K11251]
  109375741: histone H2A type 1-H-like isoform X1 [K11251]
  109375745: histone H2A type 1 [K11251]
  109375746: histone H2A type 1 [K11251]
  109375747: histone H2A type 1 isoform X1 [K11251]
  109376498: histone H2A type 3-like [K11251]
  109376995: histone H2A type 1-H-like [K11251]
  109376996: histone H2A [K11251]
  109378695: histone H2A type 2-A [K11251]
  MACROH2A1 (109382596): core histone macro-H2A.1 isoform X1 [K11251]
  H2AJ (109383133): histone H2A.J [K11251]
  H2AZ1 (109392946): histone H2A.Z [K11251]
  H2AX (109393891): histone H2AX [K11251]
  109394252: histone H2A-Bbd type 1-like [K11251]
  109375708: histone H2B type 1-like [K11252]
  109375751: histone H2B type 1-like [K11252]
  109375752: histone H2B type 1-like [K11252]
  109375754: histone H2B type 1 [K11252]
  109376991: histone H2B type 1-A [K11252]
  109377211: histone H2B type W-T-like [K11252]
  109378028: histone H2B type 2-F [K11252]
  109375739: histone H3.1-like [K11253]
  109375740: histone H3.1-like [K11253]
  109375742: histone H3.1 [K11253]
  109375743: histone H3.1 [K11253]
  109375744: histone H3.1 [K11253]
  109375761: histone H3.1 [K11253]
  109375766: histone H3.1-like [K11253]
  109378027: histone H3 [K11253]
  109378623: histone H3.3-like [K11253]
  109381654: histone H3.3-like [K11253]
  H3-3B (109383738): histone H3.3 [K11253]
  109386514: histone H3.3-like [K11253]
  109394755: LOW QUALITY PROTEIN: histone H3.3-like [K11253]
  109395804: histone H3.3 [K11253]
  109396451: histone H3.3-like [K11253]
  109375755: histone H4 [K11254]
  109375759: histone H4 [K11254]
  H4C16 (109383134): LOW QUALITY PROTEIN: histone H4 [K11254]
  HAT1 (109390406): histone acetyltransferase type B catalytic subunit [K11303; EC 2.3.1.48]
  HDAC3 (109393589): histone deacetylase 3 [K11404; EC 3.5.1.98]
  HDAC8 (109374770): histone deacetylase 8 isoform X1 [K11405; EC 3.5.1.98]
  HDAC4 (109374070): histone deacetylase 4 [K11406; EC 3.5.1.98]
  HDAC5 (109394999): histone deacetylase 5 isoform X1 [K11406; EC 3.5.1.98]
  HDAC6 (109374787): histone deacetylase 6 isoform X1 [K11407; EC 3.5.1.98]
  HDAC7 (109372516): histone deacetylase 7 isoform X1 [K11408; EC 3.5.1.98]
  HDAC9 (109386986): histone deacetylase 9 isoform X1 [K11409; EC 3.5.1.98]
  HDAC11 (109377185): histone deacetylase 11 isoform X1 [K11418; EC 3.5.1.98]
  CAMP (109375616): cathelicidin antimicrobial peptide [K13916]
  VDAC2 (109372707): voltage-dependent anion-selective channel protein 2 isoform X1 [K15040]
  109392355: voltage-dependent anion channel protein 2 [K15040]
  VDAC3 (109386288): voltage-dependent anion-selective channel protein 3 isoform X1 [K15041]
  HDAC10 (109396619): histone deacetylase 10 isoform X1 [K18671; EC 3.5.1.98]
  PRKCB (109386578): protein kinase C beta type isoform X1 [K19662; EC 2.7.11.13]
  PRKCG (109372505): protein kinase C gamma type [K19663; EC 2.7.11.13]
  AGER (109373121): advanced glycosylation end product-specific receptor isoform X1 [K19722]
  GSDMD (109390835): gasdermin-D [K20917]
  CYBB (109376547): cytochrome b-245 heavy chain [K21421; EC 1.-.-.-]
  AZU1 (109390565): azurocidin [K24665]
  PADI4 (109389374): protein-arginine deiminase type-4 isoform X1 [K24669; EC 3.5.3.15]

The pathway described above: Neutrophil extracellular trap formation - Hipposideros armiger (great roundleaf bat)
KEGG pathway hai04613
Class: Organismal Systems > Immune system
